# Thiamine metabolism - Methylocapsa polymorpha
KEGG pathway mpol00730
Organism: Methylocapsa polymorpha (Prokaryotes > Bacteria > Alphaproteobacteria > Methylocapsa)
Derived from the reference map by orthology, which does not show that the pathway is active here.
Class: Metabolism > Metabolism of cofactors and vitamins

Thiamine biosynthesis, prokaryotes, AIR (+ DXP/glycine) => TMP/TPP (module M00895, partly present):
1) Sulfur-carrier protein => Adenylyl-[sulfur-carrier protein]. Reaction R07459. No gene is listed for this step.
2) Adenylyl-[sulfur-carrier protein] => Thiocarboxy-[sulfur-carrier protein]. Reaction R07461. No gene is listed for this step.
3) New starting compound: Glycine => Iminoglycine. Glycine + Oxygen <=> Iminoglycine + Hydrogen peroxide (R07463, EC 1.4.3.19). Catalysed by glycine oxidase: thiO (RZS28_03355).
4) 1-Deoxy-D-xylulose 5-phosphate + Iminoglycine + Thiocarboxy-[sulfur-carrier protein] => 2-[(2R,5Z)-2-Carboxy-4-methylthiazol-5(2H)-ylidene]ethyl phosphate. 1-Deoxy-D-xylulose 5-phosphate + Iminoglycine + Thiocarboxy-[sulfur-carrier protein] <=> 2-[(2R,5Z)-2-Carboxy-4-methylthiazol-5(2H)-ylidene]ethyl phosphate + Sulfur-carrier protein + 2 H2O (R10247, EC 2.8.1.10). Catalysed by thiazole synthase: RZS28_03365.
5) 2-[(2R,5Z)-2-Carboxy-4-methylthiazol-5(2H)-ylidene]ethyl phosphate => 2-(2-Carboxy-4-methylthiazol-5-yl)ethyl phosphate. Reaction R09977. No gene is listed for this step.
6) New starting compound: Aminoimidazole ribotide => 4-Amino-2-methyl-5-(phosphooxymethyl)pyrimidine. Aminoimidazole ribotide + S-Adenosyl-L-methionine <=> 4-Amino-2-methyl-5-(phosphooxymethyl)pyrimidine + 5'-Deoxyadenosine + L-Methionine + Formate + CO (R03472, EC 4.1.99.17). Catalysed by phosphomethylpyrimidine synthase: thiC (RZS28_02975).
7) 4-Amino-2-methyl-5-(phosphooxymethyl)pyrimidine => 4-Amino-5-hydroxymethyl-2-methylpyrimidine diphosphate. ATP + 4-Amino-2-methyl-5-(phosphooxymethyl)pyrimidine <=> ADP + 4-Amino-5-hydroxymethyl-2-methylpyrimidine diphosphate (R04509, EC 2.7.4.7). Catalysed by hydroxymethylpyrimidine/phosphomethylpyrimidine kinase: thiD (RZS28_06020).
8) 4-Amino-5-hydroxymethyl-2-methylpyrimidine diphosphate + 2-(2-Carboxy-4-methylthiazol-5-yl)ethyl phosphate => Thiamin monophosphate. 4-Amino-5-hydroxymethyl-2-methylpyrimidine diphosphate + 2-(2-Carboxy-4-methylthiazol-5-yl)ethyl phosphate <=> Thiamin monophosphate + Diphosphate + CO2 (R10712, EC 2.5.1.3). Catalysed by thiamine-phosphate pyrophosphorylase: RZS28_00215, RZS28_03370.
9) Thiamin monophosphate => Thiamin diphosphate. ATP + Thiamin monophosphate <=> ADP + Thiamin diphosphate (R00617, EC 2.7.4.16). Catalysed by thiamine-monophosphate kinase: thiL (RZS28_17010).

Thiamine salvage pathway, HMP/HET => TMP (module M00899, partly present):
1) 5-(2-Hydroxyethyl)-4-methylthiazole => 4-Methyl-5-(2-phosphooxyethyl)thiazole. Reaction R04448. No gene is listed for this step.
2) New starting compound: 4-Amino-5-hydroxymethyl-2-methylpyrimidine => 4-Amino-2-methyl-5-(phosphooxymethyl)pyrimidine. ATP + 4-Amino-5-hydroxymethyl-2-methylpyrimidine <=> ADP + 4-Amino-2-methyl-5-(phosphooxymethyl)pyrimidine (R03471, EC 2.7.1.49). Catalysed by hydroxymethylpyrimidine/phosphomethylpyrimidine kinase: thiD.
3) 4-Amino-2-methyl-5-(phosphooxymethyl)pyrimidine => 4-Amino-5-hydroxymethyl-2-methylpyrimidine diphosphate. Reaction R04509 (thiD), as in step 7 of module M00895.
4) 4-Amino-5-hydroxymethyl-2-methylpyrimidine diphosphate + 4-Methyl-5-(2-phosphooxyethyl)thiazole => Thiamin monophosphate. 4-Amino-5-hydroxymethyl-2-methylpyrimidine diphosphate + 4-Methyl-5-(2-phosphooxyethyl)thiazole <=> Diphosphate + Thiamin monophosphate (R03223, EC 2.5.1.3). Catalysed by thiamine-phosphate pyrophosphorylase: RZS28_00215, RZS28_03370.

Further reactions:
  Thiamin diphosphate => Thiamin triphosphate. Thiamin diphosphate + ADP <=> Thiamin triphosphate + AMP (R11319, EC 2.7.4.3). Catalysed by adenylate kinase: RZS28_16550.
  D-Glyceraldehyde 3-phosphate + Pyruvate => 1-Deoxy-D-xylulose 5-phosphate. Pyruvate + D-Glyceraldehyde 3-phosphate <=> 1-Deoxy-D-xylulose 5-phosphate + CO2 (R05636, EC 2.2.1.7). Catalysed by 1-deoxy-D-xylulose-5-phosphate synthase: dxs (RZS28_18085).
  [Enzyme]-cysteine + L-Cysteine => [Enzyme]-S-sulfanylcysteine. [Enzyme]-cysteine + L-Cysteine <=> [Enzyme]-S-sulfanylcysteine + L-Alanine (R07460, EC 2.8.1.7). Catalysed by cysteine desulfurase: RZS28_06835, RZS28_13710.
